Peptidyl-diphthamide biosynthesis in Ustilago bromivora

Class: Protein modification. Proteins placed by automatic annotation (unreviewed entries).

Member: 2-(3-amino-3-carboxypropyl)histidine synthase (EC 2.5.1.108). Genes: UBRO2_04089 (A0A1K0GQA6)
  L-histidyl-[translation elongation factor 2] + S-adenosyl-L-methionine = 2-[(3S)-amino-3-carboxypropyl]-L-histidyl-[translation elongation factor 2] + S-methyl-5'-thioadenosine + H(+) [RHEA:36783]
Member: diphthine methyl ester synthase (EC 2.1.1.314). Genes: UBRO2_04009 (A0A1K0HBL9)
  2-[(3S)-amino-3-carboxypropyl]-L-histidyl-[translation elongation factor 2] + 4 S-adenosyl-L-methionine = diphthine methyl ester-[translation elongation factor 2] + 4 S-adenosyl-L-homocysteine + 3 H(+) [RHEA:42652]
Member. Genes: UBRO2_04579 (A0A8H8QS19)
  [3Fe-4S](1+)-[protein] + Fe(2+)-[Dph3] = [3Fe-4S](0)-[protein] + Fe(3+)-[Dph3] [RHEA:71235]
  2 [3Fe-4S](0)-[protein] + 2 Fe(2+)-[Dph3] + NADH = 2 [4Fe-4S](1+)-[protein] + 2 [Dph3] + NAD(+) + H(+) [RHEA:71239]
Other members. Genes: UBRO2_01280 (A0A1K0H2I8)
